Organism: Pseudooceanicola atlanticus. Proteins placed by automatic annotation (unreviewed entries).

Sub-pathway: L-tryptophan from chorismate
Step 1 of 5: anthranilate synthase (EC 4.1.3.27). Genes: ATO9_08905 (A0A0A0EEV1)
  chorismate + L-glutamine = anthranilate + pyruvate + L-glutamate + H(+) [RHEA:21732]
Step 2 of 5: anthranilate phosphoribosyltransferase (EC 2.4.2.18). Genes: trpD (ATO9_15715, A0A0A0EBE6)
  N-(5-phospho-beta-D-ribosyl)anthranilate + diphosphate = 5-phospho-alpha-D-ribose 1-diphosphate + anthranilate [RHEA:11768]
Step 3 of 5: phosphoribosylanthranilate isomerase (EC 5.3.1.24). Genes: trpF (ATO9_05270, A0A0A0EEQ5)
  N-(5-phospho-beta-D-ribosyl)anthranilate = 1-(2-carboxyphenylamino)-1-deoxy-D-ribulose 5-phosphate [RHEA:21540]
Step 4 of 5: indole-3-glycerol-phosphate synthase (EC 4.1.1.48). Genes: trpC (ATO9_15705, A0A0A0EEY8)
  1-(2-carboxyphenylamino)-1-deoxy-D-ribulose 5-phosphate + H(+) = (1S,2R)-1-C-(indol-3-yl)glycerol 3-phosphate + CO2 + H2O [RHEA:23476]
Step 5 of 5: tryptophan synthase (EC 4.2.1.20). Genes: trpA (ATO9_05095, A0A0A0EJS5), trpB (ATO9_05145, A0A0A0EJT4)
  (1S,2R)-1-C-(indol-3-yl)glycerol 3-phosphate + L-serine = D-glyceraldehyde 3-phosphate + L-tryptophan + H2O [RHEA:10532]

Pathway: L-tryptophan biosynthesis (amino-acid biosynthesis) in Pseudooceanicola atlanticus.
